Pentose phosphate pathway in Brugia malayi

Class: Carbohydrate degradation. Proteins placed by automatic annotation (unreviewed entries).

Sub-pathway: D-ribose 5-phosphate from D-ribulose 5-phosphate (non-oxidative stage)
Step 1 of 1: ribose-5-phosphate isomerase (EC 5.3.1.6). Genes: bma-rpia-1 (Bm1732, A0A0J9XM85)
  aldehydo-D-ribose 5-phosphate = D-ribulose 5-phosphate [RHEA:14657]

Sub-pathway: D-glyceraldehyde 3-phosphate and beta-D-fructose 6-phosphate from D-ribose 5-phosphate and D-xylulose 5-phosphate (non-oxidative stage)
Step 2 of 3: transaldolase (EC 2.2.1.2). Genes: bma-tald-1 (Bm13980, A0A0K0IZT0)
  D-sedoheptulose 7-phosphate + D-glyceraldehyde 3-phosphate = D-erythrose 4-phosphate + beta-D-fructose 6-phosphate [RHEA:17053]

Sub-pathway: D-ribulose 5-phosphate from D-glucose 6-phosphate (oxidative stage)
Step 1 of 3: glucose-6-phosphate dehydrogenase (NADP(+)) (EC 1.1.1.49); glucose-6-phosphate dehydrogenase [NAD(P)(+)] (EC 1.1.1.363). Genes: bma-gspd-1 (Bm13743, A0A0K0IYU1)
  D-glucose 6-phosphate + NADP(+) = 6-phospho-D-glucono-1,5-lactone + NADPH + H(+) [RHEA:15841]
Step 2 of 3: 6-phosphogluconolactonase (EC 3.1.1.31). Genes: Bm14017 (A0A1U7F107)
  6-phospho-D-glucono-1,5-lactone + H2O = 6-phospho-D-gluconate + H(+) [RHEA:12556]
Step 3 of 3: phosphogluconate dehydrogenase (NADP(+)-dependent, decarboxylating) (EC 1.1.1.44). Genes: Bm13964 (A0A4E9FMI8)
  6-phospho-D-gluconate + NADP(+) = D-ribulose 5-phosphate + CO2 + NADPH [RHEA:10116]
